Organism: Phaseolus vulgaris

Inferred computationally, by protein orthology, from the curated rice pathway; names of forms and residue numbers follow that pathway's proteins.

Steps (the source gives no order):

Step 1. Conversion of HPP to HGTA
Equation: HPP + O2 → CO2 + HGTA
Compartment: cytosol
Enzyme or catalyst: PHAVU_008G194300g, 4-hydroxyphenylpyruvate dioxygenase activity (EC 1.13.11.27)
Where:
  HPP = 3-(4-hydroxyphenyl)pyruvate
  HGTA = homogentisate
Follows, from another pathway: Tyrosine aminotransferase
Leads on, in another pathway, to: Homogentisate 1,2-dioxygenase

Step 2. Conversion of MPBQ to DMPBQ
Equation: 2-methyl-6-phytyl-1,4-benzoquinone + AdoMet → 2,3-dimethyl-6-phytyl-1,4-benzoquinone + AdoHcy
Compartment: chloroplast stroma
Enzyme or catalyst: Homologues of MPBQ methyltransferase [chloroplast inner membrane], methyltransferase activity (EC 2.1.1)
Where:
  2-methyl-6-phytyl-1,4-benzoquinone = (R,R)-2-methyl-6-phytylhydroquinone
  AdoMet = S-adenosyl-L-methionine zwitterion
  2,3-dimethyl-6-phytyl-1,4-benzoquinone = (R,R)-2,3-dimethyl-6-phytylhydroquinone
  AdoHcy = S-adenosyl-L-homocysteine zwitterion
  Homologues of MPBQ methyltransferase = any of LOC137827583, APG1

Step 3. Conversion of gamma-tocopherol to alpha-tocopherol
Equation: AdoMet + gamma-tocopherol → AdoHcy + alpha-tocopherol
Compartment: chloroplast stroma
Where:
  alpha-tocopherol = (R,R,R)-alpha-tocopherol

Step 4. Conversion of delta-tocopherol to beta-tocopherol
Equation: delta-tocopherol + AdoMet → beta-tocopherol + AdoHcy
Compartment: chloroplast stroma
Enzyme or catalyst: Homologues of delta-tocopherol methyltransferase, tocopherol C-methyltransferase activity (EC 2.1.1.95)
Where:
  Homologues of delta-tocopherol methyltransferase = any of LOC137817856, LOC137818558

Participating genes (5): APG1, LOC137817856, LOC137818558, LOC137827583, PHAVU_008G194300g

Pathway: Vitamin E biosynthesis
Plant Reactome R-PVU-1119287; GO: vitamin E biosynthetic process (GO:0010189)

Parent pathway: Cofactor biosyntheses